Pathway: Hepatitis B - Eptesicus fuscus (big brown bat)
KEGG pathway efus05161
Organism: Eptesicus fuscus (big brown bat) (Eukaryotes > Animals > Mammals > Chiroptera)
The steps and any description are KEGG's general ones. This genome's genes are matched to them by orthology.
Class: Human Diseases > Infectious disease: viral

Interactions and regulation (reference wiring, genes placed by orthology)
TGFB1/TGFB2/TGFB3 activates the complex of TGFBR1 + TGFBR2.
TGFBR1 activates SMAD3 by phosphorylation.
SMAD3 changes state to SMAD3.
SMAD3 induces expression of CDKN1A.
MAPK10/MAPK8/MAPK9 activates SMAD3 by phosphorylation.
SMAD3 induces expression of MYC.
EGR2/EGR3 induces expression of FASLG.
EGR2/EGR3 binds CREBBP/EP300.
NFKB1 inhibits NFKB1/RELA.
NFKB1/RELA induces expression of MMP9 and BCL2.
NFKB1/RELA dissociates from NFKBIA.
FASLG activates FAS.
FAS activates FADD.
FADD activates the complex of CASP8 + CASP10.
The complex of CASP8 + CASP10 activates BID and CASP3.
PIK3CA group (PIK3CA, PIK3CD, PIK3CB, PIK3R3, PIK3R2, PIK3R1) indirectly activates AKT2/AKT3/AKT1 by phosphorylation.
AKT2/AKT3/AKT1 activates CHUK/IKBKB/IKBKG by phosphorylation.
AKT2/AKT3/AKT1 inhibits BAD by phosphorylation.
CHUK/IKBKB/IKBKG activates NFKBIA.
103303784 [CASP12] activates CASP3.
TP53 induces expression of BAX, FAS and CDKN1A.
CDKN1A inhibits the complex of CCNE1/CCNE2 + CDK2 and the complex of CDK2 + CCNA2/CCNA1.
The complex of CCNE1/CCNE2 + CDK2 activates RB1.
RB1 dissociates from E2F1/E2F2/E2F3.
BCL2 inhibits BAX.
APAF1 activates CASP9.
APAF1 binds 103291881 [CYC] group (103291881 [CYC], 103292869 [CYC], 103300565 [CYC], 103303075 [CYC], 103305670 [CYC], 129150288 [CYC]).
CASP9 activates CASP3.
BIRC5/103291033 [BIRC5] inhibits CASP9 and CASP3.
ATP6AP1 binds PRKCA/PRKCB/PRKCG.
CCNE1/CCNE2 dissociates from RB1.
JAK1 group (JAK1, JAK2, JAK3, TYK2) activates STAT1 group (STAT1, STAT2, STAT4, STAT5B, STAT6, 103293234 [STAT5A]) and STAT3 by phosphorylation.
MAPK10/MAPK8/MAPK9 activates JUN and SMAD4.
NFATC1 group (NFATC1, NFATC2, NFATC3, NFATC4) induces expression of TNF.
Calcium cation activates PTK2B.
PTK2B activates SRC.
SRC activates GRB2.
GRB2 activates SOS2/SOS1.
SOS2/SOS1 activates HRAS/KRAS/NRAS.
HRAS/KRAS/NRAS activates ARAF/BRAF/RAF1 and MAP3K1.
ARAF/BRAF/RAF1 activates MAP2K1/MAP2K2 by phosphorylation.
MAP2K1/MAP2K2 activates MAPK1/MAPK3 by phosphorylation.
MAPK1/MAPK3 indirectly activates CREB1 group (CREB1, CREB3, CREB3L1, CREB3L2, CREB3L3, CREB3L4, ATF2, ATF4, CREB5, ATF6B) by phosphorylation.
PRKCA/PRKCB/PRKCG activates ARAF/BRAF/RAF1.
NFKBIA dissociates from NFKB1/RELA.
The complex of CREB1 group + ATF2 induces expression of CXCL8/129150475 [IL8] and PCNA.
JUN/FOS induces expression of MMP9.
TLR2 activates the complex of MYD88 + TIRAP.
The complex of MYD88 + TIRAP activates the complex of IRAK1 + IRAK4.
The complex of IRAK1 + IRAK4 activates TIRAP.
NFKB1/RELA induces expression of TNF and IL6.
IRAK4 activates TLR4 and TRAF6.
TLR4 activates TICAM2.
TICAM2 activates TICAM1.
TICAM1 activates TRAF3.
TRAF3 activates TBK1.
TRAF6 activates TAB1.
TLR3 activates TICAM1.
MAP3K7 activates CHUK/IKBKB/IKBKG, MAP2K1/MAP2K2, MAP2K3/MAP2K6 and MAP2K4/MAP2K7 by phosphorylation.
CHUK/IKBKB/IKBKG phosphorylates NFKBIA.
MAP2K3/MAP2K6 activates MAPK14 group (MAPK14, MAPK13, MAPK12, MAPK11) by phosphorylation.
MAPK14 group activates MAPK10 group (MAPK10, MAPK8, MAPK9, JUN).
MAP2K1/MAP2K2 activates MAPK14 group and MAPK10/MAPK8/MAPK9 by phosphorylation.
MAPK10/MAPK8/MAPK9 activates SRC.
MAPK10/MAPK8/MAPK9 activates MAPK10 group by phosphorylation.
IFNAR1 indirectly activates the complex of STAT1 + STAT2 by phosphorylation.
The complex of STAT1 + STAT2 induces expression of MYD88.
RIGI activates MAVS.
MAVS activates TRAF3.
IFIH1 activates MAVS.
The complex of TBK1 + IKBKE activates IRF3/IRF7 by phosphorylation.
IRF3/IRF7 induces expression of IFNB1.

Genes
PIK3CA (103286747): phosphatidylinositol 4,5-bisphosphate 3-kinase catalytic subunit alpha isoform [K00922; EC 2.7.1.153]
PIK3CD (103295411): phosphatidylinositol 4,5-bisphosphate 3-kinase catalytic subunit delta isoform isoform X1 [K00922; EC 2.7.1.153]
PIK3CB (103296140): phosphatidylinositol 4,5-bisphosphate 3-kinase catalytic subunit beta isoform isoform X1 [K00922; EC 2.7.1.153]
MMP9 (103301946): matrix metalloproteinase-9 [K01403; EC 3.4.24.35]
APAF1 (103289111): apoptotic protease-activating factor 1 [K02084]
BAD (103302047): bcl2-associated agonist of cell death [K02158]
BAX (103297647): apoptosis regulator BAX isoform X1 [K02159]
BCL2 (103303728): apoptosis regulator Bcl-2 isoform X3 [K02161]
CASP3 (103295435): caspase-3 isoform X1 [K02187; EC 3.4.22.56]
CDK2 (103292405): cyclin-dependent kinase 2 isoform X1 [K02206; EC 2.7.11.22]
FADD (103291049): FAS-associated death domain protein [K02373]
NFKB1 (103299786): nuclear factor NF-kappa-B p105 subunit [K02580]
PIK3R3 (103294784): phosphatidylinositol 3-kinase regulatory subunit gamma [K02649]
PIK3R2 (103299551): phosphatidylinositol 3-kinase regulatory subunit beta [K02649]
PIK3R1 (103305161): phosphatidylinositol 3-kinase regulatory subunit alpha isoform X1 [K02649]
PRKCA (103293119): protein kinase C alpha type isoform X1 [K02677; EC 2.7.11.13]
HRAS (103302548): GTPase HRas isoform X1 [K02833]
SOS2 (103283761): son of sevenless homolog 2 isoform X1 [K03099]
SOS1 (103305666): son of sevenless homolog 1 [K03099]
TNF (103300478): tumor necrosis factor isoform X1 [K03156]
TRAF3 (103301807): TNF receptor-associated factor 3 [K03174]
TRAF6 (103290874): TNF receptor-associated factor 6 [K03175; EC 2.3.2.27]
ATP6AP1 (103302230): V-type proton ATPase subunit S1 isoform X1 [K03662]
GRB2 (103298291): growth factor receptor-bound protein 2 isoform X1 [K04364]
BRAF (103294085): serine/threonine-protein kinase B-raf isoform X2 [K04365; EC 2.7.11.1]
RAF1 (103295757): RAF proto-oncogene serine/threonine-protein kinase isoform X1 [K04366; EC 2.7.11.1]
MAP2K1 (103283794): dual specificity mitogen-activated protein kinase kinase 1 isoform X2 [K04368; EC 2.7.12.2]
MAP2K2 (103294231): dual specificity mitogen-activated protein kinase kinase 2 [K04369; EC 2.7.12.2]
MAPK1 (103287001): mitogen-activated protein kinase 1 isoform X1 [K04371; EC 2.7.11.24]
MAPK3 (103296283): mitogen-activated protein kinase 3 [K04371; EC 2.7.11.24]
ATF4 (103288848): cyclic AMP-dependent transcription factor ATF-4 [K04374]
ELK1 (103296406): ETS domain-containing protein Elk-1 [K04375]
MYC (103292358): myc proto-oncogene protein [K04377]
FOS (103283560): protein c-Fos [K04379]
TGFBR2 (103297168): TGF-beta receptor type-2 [K04388; EC 2.7.11.30]
FASLG (103289966): tumor necrosis factor ligand superfamily member 6 [K04389]
FAS (103296397): tumor necrosis factor receptor superfamily member 6 [K04390]
CASP8 (103290541): caspase-8 [K04398; EC 3.4.22.61]
CASP9 (103292032): caspase-9 [K04399; EC 3.4.22.62]
CASP10 (103290617): caspase-10 [K04400; EC 3.4.22.63]
TAB1 (103288851): TGF-beta-activated kinase 1 and MAP3K7-binding protein 1 [K04403]
TAB2 (103302357): TGF-beta-activated kinase 1 and MAP3K7-binding protein 2 isoform X1 [K04404]
MAP3K1 (103303283): mitogen-activated protein kinase kinase kinase 1 [K04416; EC 2.7.11.25]
MAP3K7 (103293777): mitogen-activated protein kinase kinase kinase 7 isoform X2 [K04427; EC 2.7.11.25]
MAP2K4 (103296845): dual specificity mitogen-activated protein kinase kinase 4 isoform X1 [K04430; EC 2.7.12.2]
MAP2K7 (103295027): dual specificity mitogen-activated protein kinase kinase 7 isoform X7 [K04431; EC 2.7.12.2]
MAP2K3 (103303990): dual specificity mitogen-activated protein kinase kinase 3 isoform X2 [K04432; EC 2.7.12.2]
MAP2K6 (103299424): dual specificity mitogen-activated protein kinase kinase 6 isoform X1 [K04433; EC 2.7.12.2]
MAPK10 (103287875): mitogen-activated protein kinase 10 isoform X1 [K04440; EC 2.7.11.24]
MAPK8 (103292821): mitogen-activated protein kinase 8 isoform X1 [K04440; EC 2.7.11.24]
MAPK9 (103301660): mitogen-activated protein kinase 9 isoform X2 [K04440; EC 2.7.11.24]
MAPK14 (103295508): mitogen-activated protein kinase 14 isoform X3 [K04441; EC 2.7.11.24]
MAPK13 (103295577): mitogen-activated protein kinase 13 [K04441; EC 2.7.11.24]
MAPK12 (103298650): mitogen-activated protein kinase 12 [K04441; EC 2.7.11.24]
MAPK11 (103298707): mitogen-activated protein kinase 11 isoform X1 [K04441; EC 2.7.11.24]
NFATC1 (103304832): nuclear factor of activated T-cells, cytoplasmic 1 isoform X1 [K04446]
JAK2 (103289149): tyrosine-protein kinase JAK2 isoform X2 [K04447; EC 2.7.10.2]
JUN (103284067): transcription factor Jun [K04448]
ATF2 (103283488): cyclic AMP-dependent transcription factor ATF-2 [K04450]
TP53 (103296897): cellular tumor antigen p53 isoform X2 [K04451]
AKT2 (103284312): RAC-beta serine/threonine-protein kinase isoform X2 [K04456; EC 2.7.11.1]
AKT3 (103293483): RAC-gamma serine/threonine-protein kinase [K04456; EC 2.7.11.1]
AKT1 (103301793): RAC-alpha serine/threonine-protein kinase isoform X1 [K04456; EC 2.7.11.1]
CHUK (103288473): inhibitor of nuclear factor kappa-B kinase subunit alpha isoform X1 [K04467; EC 2.7.11.10]
CREBBP (103286158): CREB-binding protein isoform X1 [K04498; EC 2.3.1.48]
EP300 (103288832): histone acetyltransferase p300 isoform X1 [K04498; EC 2.3.1.48]
SMAD4 (103292171): mothers against decapentaplegic homolog 4 isoform X1 [K04501]
TGFBR1 (103286395): TGF-beta receptor type-1 isoform X1 [K04674; EC 2.7.11.30]
STAT3 (103293093): signal transducer and activator of transcription 3 isoform X1 [K04692]
BID (103303807): BH3-interacting domain death agonist isoform X3 [K04726]
MYD88 (103298161): myeloid differentiation primary response protein MyD88 isoform X1 [K04729]
IRAK1 (103302249): interleukin-1 receptor-associated kinase 1 isoform X1 [K04730; EC 2.7.11.1]
IRAK4 (103285212): interleukin-1 receptor-associated kinase 4 isoform X2 [K04733; EC 2.7.11.1]
NFKBIA (103301979): NF-kappa-B inhibitor alpha [K04734]
RELA (103291087): transcription factor p65 isoform X1 [K04735]
103303784: caspase 12 [K04741; EC 3.4.22.-]
PCNA (103285652): proliferating cell nuclear antigen [K04802]
IFNAR1 (103289928): interferon alpha/beta receptor 1 [K05130]
TLR3 (103295446): toll-like receptor 3 [K05401]
TIRAP (103287175): toll/interleukin-1 receptor domain-containing adapter protein [K05403]
IL6 (103292051): interleukin-6 [K05405]
TICAM2 (103288708): TRIF-related adaptor molecule [K05409]
TBK1 (103292497): serine/threonine-protein kinase TBK1 isoform X1 [K05410; EC 2.7.11.10]
IRF3 (103297623): interferon regulatory factor 3 isoform X1 [K05411]
IFNB1 (103289195): interferon beta [K05415]
SRC (103293309): proto-oncogene tyrosine-protein kinase Src [K05704; EC 2.7.10.2]
TICAM1 (103294388): TIR domain-containing adapter molecule 1 [K05842]
CREB1 (103289363): cyclic AMP-responsive element-binding protein 1 isoform X1 [K05870]
PTK2B (103294332): protein-tyrosine kinase 2-beta isoform X1 [K05871; EC 2.7.10.2]
HSPG2 (103292084): basement membrane-specific heparan sulfate proteoglycan core protein [K06255]
RB1 (103289677): retinoblastoma-associated protein isoform X1 [K06618]
E2F3 (103290149): transcription factor E2F3 [K06620]
CDKN1A (103295571): cyclin-dependent kinase inhibitor 1 [K06625]
CCNE1 (103284864): G1/S-specific cyclin-E1 [K06626]
CCNE2 (103292334): G1/S-specific cyclin-E2 isoform X2 [K06626]
CCNA2 (103301644): cyclin-A2 isoform X1 [K06627]
CCNA1 (103303305): cyclin-A1 [K06627]
IKBKB (103288179): inhibitor of nuclear factor kappa-B kinase subunit beta [K07209; EC 2.7.11.10]
IKBKG (103302255): NF-kappa-B essential modulator [K07210]
IKBKE (103297481): inhibitor of nuclear factor kappa-B kinase subunit epsilon [K07211; EC 2.7.11.10]
KRAS (103285154): GTPase KRas isoform X1 [K07827]
NRAS (103291212): GTPase NRas [K07828]
103291033: baculoviral IAP repeat-containing protein 5-like [K08731]
BIRC5 (103298251): baculoviral IAP repeat-containing protein 5 [K08731]
103291881: cytochrome c [K08738]
103292869: cytochrome c [K08738]
103300565: cytochrome c [K08738]
103303075: cytochrome c [K08738]
103305670: cytochrome c [K08738]
129150288: cytochrome c [K08738]
ARAF (103296401): serine/threonine-protein kinase A-Raf [K08845; EC 2.7.11.1]
CREB5 (103291632): cyclic AMP-responsive element-binding protein 5 [K09047]
CREB3 (103286442): cyclic AMP-responsive element-binding protein 3 isoform X1 [K09048]
CREB3L1 (103290849): cyclic AMP-responsive element-binding protein 3-like protein 1 [K09048]
CREB3L2 (103294106): cyclic AMP-responsive element-binding protein 3-like protein 2 [K09048]
CREB3L3 (103294228): cyclic AMP-responsive element-binding protein 3-like protein 3 [K09048]
CREB3L4 (103298930): cyclic AMP-responsive element-binding protein 3-like protein 4 [K09048]
ATF6B (103300452): cyclic AMP-dependent transcription factor ATF-6 beta [K09049]
E2F2 (103292075): transcription factor E2F2 [K09389]
IRF7 (103302547): interferon regulatory factor 7 [K09447]
129150475: interleukin-8-like [K10030]
CXCL8 (129150773): interleukin-8 [K10030]
DDB2 (103291020): DNA damage-binding protein 2 [K10140]
TLR2 (103288450): toll-like receptor 2 [K10159]
TLR4 (103295671): toll-like receptor 4 [K10160]
DDB1 (103303336): DNA damage-binding protein 1 [K10610]
JAK1 (103284092): tyrosine-protein kinase JAK1 [K11217; EC 2.7.10.2]
JAK3 (103299558): tyrosine-protein kinase JAK3 [K11218; EC 2.7.10.2]
TYK2 (103301133): non-receptor tyrosine-protein kinase TYK2 isoform X1 [K11219; EC 2.7.10.2]
STAT1 (103290572): signal transducer and activator of transcription 1-alpha/beta isoform X1 [K11220]
STAT2 (103292429): signal transducer and activator of transcription 2 [K11221]
STAT4 (103290571): signal transducer and activator of transcription 4 [K11222]
103293234: signal transducer and activator of transcription 5A isoform X1 [K11223]
STAT5B (103293235): signal transducer and activator of transcription 5B isoform X1 [K11224]
STAT6 (103292452): signal transducer and activator of transcription 6 isoform X2 [K11225]
DDX3X (103296431): ATP-dependent RNA helicase DDX3X isoform X1 [K11594; EC 5.6.2.7]
EGR2 (103289535): early growth response protein 2 [K12496]
EGR3 (103295066): early growth response protein 3 [K12497]
RIGI (103286489): antiviral innate immune response receptor RIG-I isoform X1 [K12646; EC 5.6.2.6]
IFIH1 (103283368): interferon-induced helicase C domain-containing protein 1 [K12647; EC 5.6.2.6]
MAVS (103285642): mitochondrial antiviral-signaling protein isoform X1 [K12648]
TGFB1 (103284692): transforming growth factor beta-1 proprotein [K13375]
TGFB2 (103293466): transforming growth factor beta-2 proprotein [K13376]
TGFB3 (103283554): transforming growth factor beta-3 proprotein [K13377]
SLC10A1 (103283620): solute carrier family 10 (sodium/bile acid cotransporter), member 1 [K14341]
VDAC3 (103288183): voltage-dependent anion-selective channel protein 3 [K15041]
YWHAZ (103292308): 14-3-3 protein zeta/delta isoform X1 [K16197]
103299031: 14-3-3 protein beta/theta/zeta [K16197]
YWHAB (103301717): 14-3-3 protein beta/alpha [K16197]
YWHAQ (103305598): 14-3-3 protein theta isoform X2 [K16197]
NFATC2 (103285754): nuclear factor of activated T-cells, cytoplasmic 2 [K17332]
NFATC3 (103284606): nuclear factor of activated T-cells, cytoplasmic 3 isoform X1 [K17333]
NFATC4 (103301468): nuclear factor of activated T-cells, cytoplasmic 4 [K17334]
E2F1 (103293372): transcription factor E2F1 [K17454]
PRKCB (103296210): protein kinase C beta type isoform X1 [K19662; EC 2.7.11.13]
PRKCG (103303678): protein kinase C gamma type [K19663; EC 2.7.11.13]
SMAD3 (103283787): mothers against decapentaplegic homolog 3 [K23605]
